MapMan bin: RNA processing > organelle machinery > pre-mRNA splicing > mitochondrial RNA splicing > splicing factor (SLO3)
Species: Dioscorea dumetorum
Database: MapMan bin assignment (PLAZA 5.0)
Identifier: 16.11.4.2.6
Parent bin: RNA processing > organelle machinery > pre-mRNA splicing > mitochondrial RNA splicing

Genes assigned to this bin (4):
- DDU166G0010
- DDU427G0003
- DDU430G0184
- DDU500G0343
